Linoleic acid metabolism - Triticum urartu (red wild einkorn wheat)
KEGG pathway tua00591
Organism: Triticum urartu (red wild einkorn wheat) (Eukaryotes > Plants > Monocots > Grass family)
The steps and any description are KEGG's general ones. This genome's genes are matched to them by orthology.
Class: Metabolism > Lipid metabolism

Reactions:
Phosphatidylcholine => Linoleate. Phosphatidylcholine + H2O <=> 1-Acyl-sn-glycero-3-phosphocholine + Linoleate (R07064, EC 3.1.1.4). Catalysed by secretory phospholipase A2: LOC147974568 (147974568); TAG lipase / steryl ester hydrolase / phospholipase A2 / LPA acyltransferase: 125511091, 125527939, 125544852.
Linoleate => (9Z,11E)-(13S)-13-Hydroperoxyoctadeca-9,11-dienoic acid. Linoleate + Oxygen <=> (9Z,11E)-(13S)-13-Hydroperoxyoctadeca-9,11-dienoic acid (R03626, EC 1.13.11.12). Catalysed by lipoxygenase: 125506862, 125511466, 125513340, 125517581, 125520124, 125538417.
Linoleate => 9(S)-HPODE. Linoleate + Oxygen <=> 9(S)-HPODE (R07057, EC 1.13.11.58). Catalysed by linoleate 9S-lipoxygenase: 125510538, 125510543, 125510544, 125515877, 125515882, 125516594, 125540143, 125550427, 125553004.
